Organism: Rissa tridactyla. Proteins placed by automatic annotation (unreviewed entries).

Sub-pathway: CTP from cytidine
Step 1 of 3: uridine/cytidine kinase (EC 2.7.1.48). Genes: Uckl1_0 (RISTRI_R03597, A0A7L3SKJ1), Uck2 (RISTRI_R01638, A0A7L3SY59)
  uridine + ATP = UMP + ADP + H(+) [RHEA:16825]
  cytidine + ATP = CMP + ADP + H(+) [RHEA:24674]
Step 1 of 3: uridine/cytidine kinase (EC 2.7.1.48). Genes: Uck1 (RISTRI_R06194, A0A7L3T9Y7)
  cytidine + ATP = CMP + ADP + H(+) [RHEA:24674]
  uridine + ATP = UMP + ADP + H(+) [RHEA:16825]

Pathway: CTP biosynthesis via salvage pathway (pyrimidine metabolism) in Rissa tridactyla.
